# Ercc2
Organism: Mus musculus (translated from human by orthology)
Evidence: text mining, prediction, high-throughput screens or automatic expansion of pathway diagrams; not curated as such by hand
Identifier: O08811
Protein name: General transcription and DNA repair factor IIH helicase subunit XPD

Text-mined or predicted regulation:
1. Nr1h2 (Oxysterols receptor LXR-beta) induces transcription of Ercc2 [ExTRI; PMID 20840796]
2. Tp53 (Cellular tumor antigen p53) induces transcription of Ercc2 [ExTRI; PMID 11319235]
3. Ybx1 (Y-box-binding protein 1) induces transcription of Ercc2 [ExTRI; PMID 10328528]
4. Transcription factors without a cited paper, each regulates transcription of Ercc2: Adnp, Nfya, Nfyb [ReMap, DoRothEA confidence D]; E2f1 [ARACNe-GTEx, PAZAR, DoRothEA confidence D]; Ets1, Hnf4a [PAZAR, DoRothEA confidence D]; Fos [ENCODE-proximal, PAZAR, DoRothEA confidence D]; Irf3 [ARACNe-GTEx, ReMap, DoRothEA confidence C]